Penicillin and cephalosporin biosynthesis - Microbacterium binotii
KEGG pathway mbin00311
Organism: Microbacterium binotii (Prokaryotes > Bacteria > Actinomycetota > Microbacterium)
Genes are placed on KEGG's reference pathway by orthology. The organism may not use every step.
Only part of this genome's gene assignments is listed here.
Class: Metabolism > Biosynthesis of other secondary metabolites

Reactions:
Cephalosporin C => Deacetylcephalosporin C. Cephalosporin C + H2O <=> Deacetylcephalosporin C + Acetate (R03062, EC 3.1.1.41). Catalysed by cephalosporin-C deacetylase: LXM64_12550.
Penicillin => Penicilloic acid. Penicillin + H2O <=> Penicilloic acid (R06363, EC 3.5.2.6). Catalysed by beta-lactamase class A: LXM64_15100.
